N(7)-methylguanine-tRNA biosynthesis in Rummeliibacillus stabekisii

Class: tRNA modification. Proteins placed by automatic annotation (unreviewed entries).

Member: tRNA (guanine(46)-N(7))-methyltransferase (EC 2.1.1.33). Genes: trmB (ATY39_09365, A0A143HDT8)
  guanosine(46) in tRNA + S-adenosyl-L-methionine = N(7)-methylguanosine(46) in tRNA + S-adenosyl-L-homocysteine [RHEA:42708]
